MapMan bin: Photosynthesis > photophosphorylation > photosystem II > photosynthetic acclimation > thylakoid grana stacking
Species: Magnolia biondii
Database: MapMan bin assignment (PLAZA 5.0)
Identifier: 1.1.1.5.4
Parent bin: Photosynthesis > photophosphorylation > photosystem II > photosynthetic acclimation
Child terms with annotated genes: Photosynthesis > photophosphorylation > photosystem II > photosynthetic acclimation > thylakoid grana stacking > regulatory factor (RIQ) (1); Photosynthesis > photophosphorylation > photosystem II > photosynthetic acclimation > thylakoid grana stacking > regulatory factor (CURT) (4)

Photosynthesis > photophosphorylation > photosystem II > photosynthetic acclimation > thylakoid grana stacking > regulatory factor (RIQ) (1):
MBI19_g30284_MAGBIO

Photosynthesis > photophosphorylation > photosystem II > photosynthetic acclimation > thylakoid grana stacking > regulatory factor (CURT) (4):
- MBI02_g18282_MAGBIO
- MBI04_g09597_MAGBIO
- MBI12_g20607_MAGBIO
- MBI13_g40118_MAGBIO
